Heme O biosynthesis in Granulicella rosea

Class: Porphyrin-containing compound metabolism. Proteins placed by automatic annotation (unreviewed entries).

Sub-pathway: heme O from protoheme
Step 1 of 1: heme o synthase (EC 2.5.1.141). Genes: ctaB (SAMN05421770_10342, A0A239IC71)
  heme b + (2E,6E)-farnesyl diphosphate + H2O = Fe(II)-heme o + diphosphate [RHEA:28070]
